MapMan bin: RNA processing > pre-RNA splicing > U2-type-intron-specific major spliceosome > U2 small nuclear ribonucleoprotein particle (snRNP) > pre-mRNA splicing factor (SPF30)
Species: Lotus japonicus
Database: MapMan bin assignment (MapMan store resource 543)
Identifier: 16.1.1.2.5
Parent bin: RNA processing > pre-RNA splicing > U2-type-intron-specific major spliceosome > U2 small nuclear ribonucleoprotein particle (snRNP)

Genes assigned to this bin (1):
- lotjagi4g1v0001700
